UDP-N-acetyl-alpha-D-glucosamine biosynthesis in Amycolatopsis eburnea

Class: Nucleotide-sugar biosynthesis. Proteins placed by automatic annotation (unreviewed entries).

Sub-pathway: UDP-N-acetyl-alpha-D-glucosamine from N-acetyl-alpha-D-glucosamine 1-phosphate
Step 1 of 1: UDP-N-acetylglucosamine diphosphorylase (EC 2.7.7.23); glucosamine-1-phosphate N-acetyltransferase (EC 2.3.1.157). Genes: glmU (EIY87_26070, A0A3R9DFG7)
  N-acetyl-alpha-D-glucosamine 1-phosphate + UTP + H(+) = UDP-N-acetyl-alpha-D-glucosamine + diphosphate [RHEA:13509]
  alpha-D-glucosamine 1-phosphate + acetyl-CoA = N-acetyl-alpha-D-glucosamine 1-phosphate + CoA + H(+) [RHEA:13725]
